# Glycerol Phosphate Shuttle (SMP0087297, PW088316)

Organism: Rattus norvegicus
Category: Metabolite Pathway / Metabolic
Propagated by homology from SMP0000124

## Description
The glycerol phosphate shuttle also known as the glycerophosphate shuttle. It shuttles electrons to mitochondrial carriers in the oxidative phosphorylation pathway from cytosolic NADH. This shuttle relies on mitochondrial glycerol-3-phosphate dehydrogenase (mGPDH). This is also a common process for the cell to regenerate cytosolic NAD+ for other processes.

## Steps
1. D-Glyceraldehyde 3-phosphate + NAD + Phosphoric acid <=> Glyceric acid 1,3-biphosphate + NADH; enzyme: Glyceraldehyde-3-phosphate dehydrogenase (Gapdh); in Cytoplasm
2. Quinone + Glycerol 3-phosphate => Dihydroxyacetone phosphate + Hydroquinone; enzyme: Glycerol-3-phosphate dehydrogenase, mitochondrial (Gpd2); EC 1.1.5.3; in Mitochondrion
3. NADH + Dihydroxyacetone phosphate => Glycerol 3-phosphate + NAD; enzyme: Glycerol-3-phosphate dehydrogenase [NAD(+)], cytoplasmic (Gpd1l); EC 1.1.1.8; in Cytoplasm

## Linked pathways
Gluconeogenesis (SMP0000128) via Glyceric acid 1,3-biphosphate, D-Glyceraldehyde 3-phosphate

## Proteins
Glycerol-3-phosphate dehydrogenase [NAD(+)] (Gpd1l, D3ZAP9); Glyceraldehyde-3-phosphate dehydrogenase (Gapdh, Q9QWU4); Glycerol-3-phosphate dehydrogenase, mitochondrial (Gpd2, P35571)

## Metabolites
D-Glyceraldehyde 3-phosphate; Dihydroxyacetone phosphate; Glyceric acid 1,3-biphosphate; Glycerol 3-phosphate; Hydroquinone; NAD; NADH; Phosphoric acid; Quinone

## References
PMID 2987824, PMID 2987855, PMID 10424669, PMID 15057822, PMID 8182039, PMID 7937996, PMID 15489334